Pathway: Carbon fixation pathways in prokaryotes - Marivirga salinarum
KEGG pathway msaa00720
Organism: Marivirga salinarum (Prokaryotes > Bacteria > Bacteroidota > Marivirga)
The steps and any description are KEGG's general ones. This genome's genes are matched to them by orthology.
Only part of this genome's gene assignments is listed here.
Class: Metabolism > Energy metabolism

Carbon fixation is an important pathway for autotrophs living in various environments. Plants and cyanobacteria fix CO2 as organic compounds using solar energy mainly by the reductive pentose phosphate cycle (also called Calvin cycle, Calvin-Benson cycle, or Calvin-Benson-Bassham cycle). There are, at least, five additional carbon fixation pathways known to exist in autotrophic bacteria and archaea, which differ in reducing compounds, energy source, and oxygen sensitivity of enzymes. (i) The reductive citric acid cycle (Arnon-Buchanan cycle) is found in microaerophiles and anaerobes, such as green sulfur bacteria. In one complete turn of this cycle, four molecules of CO2 are fixed by the enzymes that are sensitive to oxygen, resulting in the production of one molecule of oxaloacetate, which is itself an intermediate of the cycle. (ii) The reductive acetyl-CoA pathway (Wood-Ljungdahl pathway) is found in strictly anaerobic bacteria and archaea (Proteobacteria, Planctomycetes, Spirochaetes, and Euryarchaeota), some of which are methane-forming. A bifunctional enzyme, carbon monoxide dehydrogenase/acetyl-CoA synthase, catalyzes the reactions from CO2 to CO and from CO2 to a methyl group, and then to generate acetyl-CoA. (iii) The 3-hydroxypropionate bicycle is found in some green non-sulphur bacteria of the family Chloroflexaceae. In one complete turn of this bicycle, three molecules of bicarbonate are converted into one molecule of pyruvate. In addition, this bicycle provides the secondary benefit of useful intermediates for biosynthesis: acetyl-CoA, glyoxylate, and succinyl-CoA. (iv) The hydroxypropionate-hydroxybutyrate cycle is found in aerobic Crenarchaeota, Acidianus, Metallosphaera, and Sulfolobales. Some of the intermediates and the carboxylation reactions are the same as in the 3-hydroxypropionate bicycle. One complete turn of this cycle generates two molecules of acetyl-CoA, one of which is reutilized in the the cycle and the other is removed for cell material biosynthesis. (v) The dicarboxylate-hydroxybutyrate cycle was named after its intermediates: succinate (a kind of dicarboxylate) and hydroxybutyrate. This cycle has been found only in Ignicoccus hospitals, a strictly anaerobic hyperthermophilic archaea. Recent genome study suggests that this cycle may exist in Desulfurococcales (to which Ignicoccus belongs) and Thermoproteales (a taxon close to the origin of archaea). The first half of the cycle, from acetyl-CoA to succinate-CoA, corresponds to the reductive citric acid cycle and the latter half of the cycle, from succinate-CoA to two molecules of acetyl-CoA, corresponds to the hydroxypropionate-hydroxybutyrate cycle.

## Reactions
  Acetyl-CoA => Malonyl-CoA. ATP + Acetyl-CoA + HCO3- <=> ADP + Orthophosphate + Malonyl-CoA (R00742, EC 6.4.1.2). Catalysed by acetyl-CoA carboxylase, biotin carboxylase subunit: accC (QYS49_12140), accC (QYS49_30785); acetyl-CoA carboxylase carboxyl transferase subunit beta: accD (QYS49_10405); acetyl-CoA carboxylase biotin carboxyl carrier protein: accB (QYS49_12135).
  (S)-Methylmalonyl-CoA => (R)-Methylmalonyl-CoA. (R)-Methylmalonyl-CoA <=> (S)-Methylmalonyl-CoA (R02765, EC 5.1.99.1). Catalysed by methylmalonyl-CoA/ethylmalonyl-CoA epimerase: mce (QYS49_30730).
  Succinate <=> Fumarate. Quinone + Succinate <=> Hydroquinone + Fumarate (R02164, EC 1.3.5.1). Catalysed by succinate dehydrogenase flavoprotein subunit: QYS49_12600; succinate dehydrogenase cytochrome b subunit: QYS49_12595.
  Fumarate <=> (S)-Malate. (S)-Malate <=> Fumarate + H2O (R01082, EC 4.2.1.2). Catalysed by fumarate hydratase, class II: fumC (QYS49_04430).
  Acetyl-CoA => Pyruvate. 2 Reduced ferredoxin + Acetyl-CoA + CO2 + 2 H+ <=> 2 Oxidized ferredoxin + Pyruvate + CoA (R01196, EC 1.2.7.11). Catalysed by 2-oxoglutarate/2-oxoacid ferredoxin oxidoreductase subunit beta: QYS49_36830.
  Pyruvate => Phosphoenolpyruvate. ATP + Pyruvate + H2O <=> AMP + Phosphoenolpyruvate + Orthophosphate (R00199, EC 2.7.9.2). Catalysed by pyruvate, water dikinase: ppsA (QYS49_07195).
  Oxaloacetate => (S)-Malate. (S)-Malate + NAD+ <=> Oxaloacetate + NADH + H+ (R00342, EC 1.1.1.37). Catalysed by malate dehydrogenase: mdh (QYS49_16050).
  Succinate => Succinyl-CoA. ATP + Succinate + CoA <=> ADP + Orthophosphate + Succinyl-CoA (R00405, EC 6.2.1.5). Catalysed by succinyl-CoA synthetase alpha subunit: sucD (QYS49_13960); succinyl-CoA synthetase beta subunit: sucC (QYS49_18740).
  Succinyl-CoA => 2-Oxoglutarate. 2 Reduced ferredoxin + Succinyl-CoA + CO2 + 2 H+ <=> 2 Oxidized ferredoxin + 2-Oxoglutarate + CoA (R01197, EC 1.2.7.11, 1.2.7.3). Catalysed by 2-oxoglutarate/2-oxoacid ferredoxin oxidoreductase subunit beta: QYS49_36830.
  Isocitrate => cis-Aconitate. Isocitrate <=> cis-Aconitate + H2O (R01900, EC 4.2.1.3). Catalysed by aconitate hydratase A / 2-methylisocitrate dehydratase: acnA (QYS49_38400).
  cis-Aconitate => Citrate. Citrate <=> cis-Aconitate + H2O (R01325, EC 4.2.1.3). Catalysed by aconitate hydratase A / 2-methylisocitrate dehydratase: acnA.
  5,10-Methylenetetrahydrofolate => 5-Methyltetrahydrofolate. 5-Methyltetrahydrofolate + NAD+ <=> 5,10-Methylenetetrahydrofolate + NADH + H+ (R07168, EC 1.5.1.54). Catalysed by methylenetetrahydrofolate reductase (NADH): metF (QYS49_26185).
  Acetate => Acetyl-CoA. ATP + Acetate + CoA <=> AMP + Diphosphate + Acetyl-CoA (R00235, EC 6.2.1.1). Catalysed by acetyl-CoA synthetase: acs (QYS49_08675).
